MapMan bin: RNA processing > RNA export > TREX-2 ribonucleoparticle (RNP) trafficking complex > scaffold component GANP/SAC3
Species: Cucumis sativus
Database: MapMan bin assignment (MapMan store resource 536)
Identifier: 16.3.3.1
Parent bin: RNA processing > RNA export > TREX-2 ribonucleoparticle (RNP) trafficking complex

Genes assigned to this bin (3):
- csav3_3g013900
- csav3_5g029320
- csav3_5g006520
